IMP biosynthesis via de novo pathway in Xenorhabdus miraniensis

Class: Purine metabolism. Proteins placed by automatic annotation (unreviewed entries).

Sub-pathway: IMP from 5-formamido-1-(5-phospho-D-ribosyl)imidazole-4-carboxamide
Step 1 of 1: IMP cyclohydrolase (EC 3.5.4.10); phosphoribosylaminoimidazolecarboxamide formyltransferase (EC 2.1.2.3). Genes: purH (Xmir_01960, A0A2D0JR69)
  IMP + H2O = 5-formamido-1-(5-phospho-D-ribosyl)imidazole-4-carboxamide [RHEA:18445]
  (6R)-10-formyltetrahydrofolate + 5-amino-1-(5-phospho-beta-D-ribosyl)imidazole-4-carboxamide = 5-formamido-1-(5-phospho-D-ribosyl)imidazole-4-carboxamide + (6S)-5,6,7,8-tetrahydrofolate [RHEA:22192]

Sub-pathway: N(1)-(5-phospho-D-ribosyl)glycinamide from 5-phospho-alpha-D-ribose 1-diphosphate
Step 1 of 2: amidophosphoribosyltransferase (EC 2.4.2.14). Genes: purF (Xmir_00761, A0A2D0JU85)
  5-phospho-beta-D-ribosylamine + L-glutamate + diphosphate = 5-phospho-alpha-D-ribose 1-diphosphate + L-glutamine + H2O [RHEA:14905]
Step 2 of 2: phosphoribosylamine--glycine ligase (EC 6.3.4.13). Genes: purD (Xmir_01959, A0A2D0JR58)
  5-phospho-beta-D-ribosylamine + glycine + ATP = N(1)-(5-phospho-beta-D-ribosyl)glycinamide + ADP + phosphate + H(+) [RHEA:17453]

Sub-pathway: N(2)-formyl-N(1)-(5-phospho-D-ribosyl)glycinamide from N(1)-(5-phospho-D-ribosyl)glycinamide (10-formyl THF route)
Step 1 of 1: phosphoribosylglycinamide formyltransferase 1 (EC 2.1.2.2). Genes: purN (Xmir_00955, A0A2D0JUQ8)
  N(1)-(5-phospho-beta-D-ribosyl)glycinamide + (6R)-10-formyltetrahydrofolate = N(2)-formyl-N(1)-(5-phospho-beta-D-ribosyl)glycinamide + (6S)-5,6,7,8-tetrahydrofolate + H(+) [RHEA:15053]

Sub-pathway: 5-amino-1-(5-phospho-D-ribosyl)imidazole from N(2)-formyl-N(1)-(5-phospho-D-ribosyl)glycinamide
Step 1 of 2: phosphoribosylformylglycinamidine synthase (EC 6.3.5.3). Genes: purL (Xmir_01486, A0A2D0JS64)
  N(2)-formyl-N(1)-(5-phospho-beta-D-ribosyl)glycinamide + L-glutamine + ATP + H2O = 2-formamido-N(1)-(5-O-phospho-beta-D-ribosyl)acetamidine + L-glutamate + ADP + phosphate + H(+) [RHEA:17129]
Step 2 of 2: phosphoribosylformylglycinamidine cyclo-ligase (EC 6.3.3.1). Genes: purM (Xmir_00956, A0A2D0JUP3)
  2-formamido-N(1)-(5-O-phospho-beta-D-ribosyl)acetamidine + ATP = 5-amino-1-(5-phospho-beta-D-ribosyl)imidazole + ADP + phosphate + H(+) [RHEA:23032]

Sub-pathway: 5-amino-1-(5-phospho-D-ribosyl)imidazole-4-carboxylate from 5-amino-1-(5-phospho-D-ribosyl)imidazole (N5-CAIR route)
Step 1 of 2: 5-(carboxyamino)imidazole ribonucleotide synthase (EC 6.3.4.18). Genes: purK (Xmir_02830, A0A2D0JN41)
  5-amino-1-(5-phospho-beta-D-ribosyl)imidazole + hydrogencarbonate + ATP = 5-carboxyamino-1-(5-phospho-D-ribosyl)imidazole + ADP + phosphate + 2 H(+) [RHEA:19317]
Step 2 of 2: 5-(carboxyamino)imidazole ribonucleotide mutase (EC 5.4.99.18). Genes: purE (Xmir_02829, A0A2D0JNK9)
  5-carboxyamino-1-(5-phospho-D-ribosyl)imidazole + H(+) = 5-amino-1-(5-phospho-D-ribosyl)imidazole-4-carboxylate [RHEA:13193]

Sub-pathway: 5-amino-1-(5-phospho-D-ribosyl)imidazole-4-carboxamide from 5-amino-1-(5-phospho-D-ribosyl)imidazole-4-carboxylate
Step 1 of 2: phosphoribosylaminoimidazolesuccinocarboxamide synthase (EC 6.3.2.6). Genes: purC (Xmir_00979, A0A2D0JUR7)
  5-amino-1-(5-phospho-D-ribosyl)imidazole-4-carboxylate + L-aspartate + ATP = (2S)-2-[5-amino-1-(5-phospho-beta-D-ribosyl)imidazole-4-carboxamido]succinate + ADP + phosphate + 2 H(+) [RHEA:22628]
Step 2 of 2: adenylosuccinate lyase (EC 4.3.2.2). Genes: Xmir_00917 (A0A2D0JUK4)
  (2S)-2-[5-amino-1-(5-phospho-beta-D-ribosyl)imidazole-4-carboxamido]succinate = 5-amino-1-(5-phospho-beta-D-ribosyl)imidazole-4-carboxamide + fumarate [RHEA:23920]
  N(6)-(1,2-dicarboxyethyl)-AMP = fumarate + AMP [RHEA:16853]

Sub-pathway: formate from 10-formyl-5,6,7,8-tetrahydrofolate
Step 1 of 1: formyltetrahydrofolate deformylase (EC 3.5.1.10). Genes: purU (Xmir_02794, A0A2D0JM33)
  (6R)-10-formyltetrahydrofolate + H2O = (6S)-5,6,7,8-tetrahydrofolate + formate + H(+) [RHEA:19833]
